Peptidoglycan biosynthesis in Pantoea cypripedii

Class: Cell wall biogenesis. Proteins placed by automatic annotation (unreviewed entries).

Member: D-alanine--D-alanine ligase (EC 6.3.2.4). Genes: ddl (HA50_03480, A0A1X1ERI3), ddl (HA50_17865, A0A1X1EYQ8)
  2 D-alanine + ATP = D-alanyl-D-alanine + ADP + phosphate + H(+) [RHEA:11224]
Member: UDP-N-acetylmuramate dehydrogenase (EC 1.3.1.98). Genes: murB (HA50_18780, A0A1X1EZ36)
  UDP-N-acetyl-alpha-D-muramate + NADP(+) = UDP-N-acetyl-3-O-(1-carboxyvinyl)-alpha-D-glucosamine + NADPH + H(+) [RHEA:12248]
Member: glutamate racemase (EC 5.1.1.3). Genes: murI (HA50_19780, A0A1X1F0C9)
  L-glutamate = D-glutamate [RHEA:12813]
Member: UDP-N-acetylmuramoyl-L-alanine--D-glutamate ligase (EC 6.3.2.9). Genes: murD (HA50_03460, A0A1X1ER30)
  UDP-N-acetyl-alpha-D-muramoyl-L-alanine + D-glutamate + ATP = UDP-N-acetyl-alpha-D-muramoyl-L-alanyl-D-glutamate + ADP + phosphate + H(+) [RHEA:16429]
Member: UDP-N-acetylglucosamine 1-carboxyvinyltransferase (EC 2.5.1.7). Genes: murA (HA50_02455, A0A1X1EQI0)
  phosphoenolpyruvate + UDP-N-acetyl-alpha-D-glucosamine = UDP-N-acetyl-3-O-(1-carboxyvinyl)-alpha-D-glucosamine + phosphate [RHEA:18681]
Member: UDP-N-acetylmuramate--L-alanine ligase (EC 6.3.2.8). Genes: murC (HA50_03475, A0A1X1ERG9)
  UDP-N-acetyl-alpha-D-muramate + L-alanine + ATP = UDP-N-acetyl-alpha-D-muramoyl-L-alanine + ADP + phosphate + H(+) [RHEA:23372]
Member: UDP-N-acetylmuramoyl-L-alanyl-D-glutamate--2,6-diaminopimelate ligase (EC 6.3.2.13). Genes: murE (HA50_03445, A0A1X1ER82)
  UDP-N-acetyl-alpha-D-muramoyl-L-alanyl-D-glutamate + meso-2,6-diaminopimelate + ATP = UDP-N-acetyl-alpha-D-muramoyl-L-alanyl-gamma-D-glutamyl-meso-2,6-diaminopimelate + ADP + phosphate + H(+) [RHEA:23676]
Member: peptidoglycan glycosyltransferase (EC 2.4.99.28). Genes: mtgA (HA50_02365, A0A1X1EQG9), ftsW (HA50_03465, A0A1X1ER33), HA50_03755 (A0A1X1ERD6), HA50_19025 (A0A1X1EZ59), mrdB (HA50_05315, A0A1X1F0R2)
  [GlcNAc-(1->4)-Mur2Ac(oyl-L-Ala-gamma-D-Glu-L-Lys-D-Ala-D-Ala)](n)-di-trans,octa-cis-undecaprenyl diphosphate + beta-D-GlcNAc-(1->4)-Mur2Ac(oyl-L-Ala-gamma-D-Glu-L-Lys-D-Ala-D-Ala)-di-trans,octa-cis-undecaprenyl diphosphate = [GlcNAc-(1->4)-Mur2Ac(oyl-L-Ala-gamma-D-Glu-L-Lys-D-Ala-D-Ala)](n+1)-di-trans,octa-cis-undecaprenyl diphosphate + di-trans,octa-cis-undecaprenyl diphosphate + H(+) [RHEA:23708]
Member: UDP-N-acetylmuramoyl-tripeptide--D-alanyl-D-alanine ligase (EC 6.3.2.10). Genes: murF (HA50_03450, A0A1X1ER31)
  D-alanyl-D-alanine + UDP-N-acetyl-alpha-D-muramoyl-L-alanyl-gamma-D-glutamyl-meso-2,6-diaminopimelate + ATP = UDP-N-acetyl-alpha-D-muramoyl-L-alanyl-gamma-D-glutamyl-meso-2,6-diaminopimeloyl-D-alanyl-D-alanine + ADP + phosphate + H(+) [RHEA:28374]
Member: phospho-N-acetylmuramoyl-pentapeptide-transferase (EC 2.7.8.13). Genes: mraY (HA50_03455, A0A1X1ER28)
  UDP-N-acetyl-alpha-D-muramoyl-L-alanyl-gamma-D-glutamyl-meso-2,6-diaminopimeloyl-D-alanyl-D-alanine + di-trans,octa-cis-undecaprenyl phosphate = di-trans,octa-cis-undecaprenyl diphospho-N-acetyl-alpha-D-muramoyl-L-alanyl-D-glutamyl-meso-2,6-diaminopimeloyl-D-alanyl-D-alanine + UMP [RHEA:28386]
Member: undecaprenyldiphospho-muramoylpentapeptide beta-N-acetylglucosaminyltransferase (EC 2.4.1.227). Genes: murG (HA50_03470, A0A1X1ER47)
  di-trans,octa-cis-undecaprenyl diphospho-N-acetyl-alpha-D-muramoyl-L-alanyl-D-glutamyl-meso-2,6-diaminopimeloyl-D-alanyl-D-alanine + UDP-N-acetyl-alpha-D-glucosamine = di-trans,octa-cis-undecaprenyl diphospho-[N-acetyl-alpha-D-glucosaminyl-(1->4)]-N-acetyl-alpha-D-muramoyl-L-alanyl-D-glutamyl-meso-2,6-diaminopimeloyl-D-alanyl-D-alanine + UDP + H(+) [RHEA:31227]
Other members. Genes: ftsI (HA50_28985, A0A1X1EGC9), ftsI (HA50_03440, A0A1X1ER15), HA50_04195 (A0A1X1ERG4), HA50_05305 (A0A1X1ES38), mrdA (HA50_05320, A0A1X1ESF2), HA50_05985 (A0A1X1ESG0), HA50_06725 (A0A1X1ESS8), murJ (HA50_07595, A0A1X1ETI9), HA50_08665 (A0A1X1ETX5), HA50_12485 (A0A1X1EVS2), ftsI (HA50_15675, A0A1X1EXN6), mrdA (HA50_17120, A0A1X1EY83), HA50_06405 (A0A1X1F088)
